Pathway: Tyrosine metabolism - Exiguobacterium aurantiacum
KEGG pathway eaur00350
Organism: Exiguobacterium aurantiacum (Prokaryotes > Bacteria > Bacilli > Exiguobacterium)
Derived from the reference map by orthology, which does not show that the pathway is active here.
Class: Metabolism > Amino acid metabolism

## Reactions
L-Tyrosine <=> 3-(4-Hydroxyphenyl)pyruvate. L-Tyrosine + 2-Oxoglutarate <=> 3-(4-Hydroxyphenyl)pyruvate + L-Glutamate (R00734, EC 2.6.1.1). Catalysed by aspartate aminotransferase: NMQ00_08960.
Succinate semialdehyde => Succinate. Succinate semialdehyde + NAD+ + H2O <=> Succinate + NADH + H+ (R00713, EC 1.2.1.16). Catalysed by succinate-semialdehyde dehydrogenase / glutarate-semialdehyde dehydrogenase: NMQ00_01660.
Succinate semialdehyde => Succinate. Succinate semialdehyde + NADP+ + H2O <=> Succinate + NADPH + H+ (R00714, EC 1.2.1.16, 1.2.1.79). Catalysed by succinate-semialdehyde dehydrogenase / glutarate-semialdehyde dehydrogenase: NMQ00_01660.
3,4-Dihydroxyphenylethyleneglycol <=> 3,4-Dihydroxymandelaldehyde. 3,4-Dihydroxyphenylethyleneglycol + NAD+ <=> 3,4-Dihydroxymandelaldehyde + NADH + H+ (R04880, EC 1.1.1.1). Catalysed by S-(hydroxymethyl)glutathione dehydrogenase / alcohol dehydrogenase: NMQ00_11305; acetaldehyde dehydrogenase / alcohol dehydrogenase: adhE (NMQ00_08450).
